Degradation of flavonoids - Xanthomonas axonopodis Xac29-1
KEGG pathway xao00946
Organism: Xanthomonas axonopodis Xac29-1 (Prokaryotes > Bacteria > other Gammaproteobacteria > Xanthomonas)
The steps and any description are KEGG's general ones. This genome's genes are matched to them by orthology.
Only part of this genome's gene assignments is listed here.
Class: Metabolism > Biosynthesis of other secondary metabolites

[Reactions]
Daidzin => Daidzein. Daidzin + H2O <=> Daidzein + beta-D-Glucose (R13051, EC 3.2.1.21). Catalysed by beta-glucosidase: XAC29_07305, XAC29_09005, XAC29_15645, XAC29_19665, XAC29_21345.
Genistin => Genistein. Genistin + H2O <=> Genistein + beta-D-Glucose (R13052, EC 3.2.1.21). Catalysed by beta-glucosidase: XAC29_07305, XAC29_09005, XAC29_15645, XAC29_19665, XAC29_21345.
Isoquercitrin => Quercetin. Isoquercitrin + H2O <=> Quercetin + beta-D-Glucose (R13065, EC 3.2.1.21). Catalysed by beta-glucosidase: XAC29_07305, XAC29_09005, XAC29_15645, XAC29_19665, XAC29_21345.
Naringenin 7-O-beta-D-glucoside => Naringenin. Naringenin 7-O-beta-D-glucoside + H2O <=> Naringenin + beta-D-Glucose (R13081, EC 3.2.1.21). Catalysed by beta-glucosidase: XAC29_07305, XAC29_09005, XAC29_15645, XAC29_19665, XAC29_21345.
